DTTP biosynthesis in Spiroplasma cantharicola

Class: Pyrimidine metabolism. Proteins placed by automatic annotation (unreviewed entries).

Member: thymidylate synthase (EC 2.1.1.45). Genes: thyA (SCANT_v1c07540, A0A0M4JSS3)
  dUMP + (6R)-5,10-methylene-5,6,7,8-tetrahydrofolate = 7,8-dihydrofolate + dTMP [RHEA:12104]
